Gluconeogenesis in Antrihabitans cavernicola

Class: Carbohydrate biosynthesis. Proteins placed by automatic annotation (unreviewed entries).

Member: phosphoenolpyruvate carboxykinase (GTP) (EC 4.1.1.32). Genes: pckG (FOY51_26485, A0A5A7S4N1), pckG (FOY51_26350, A0A5A7S4S1)
  oxaloacetate + GTP = phosphoenolpyruvate + GDP + CO2 [RHEA:10388]
Member: fructose-bisphosphatase (EC 3.1.3.11). Genes: glpX (FOY51_04910, A0A5A7SEB5)
  beta-D-fructose 1,6-bisphosphate + H2O = beta-D-fructose 6-phosphate + phosphate [RHEA:11064]
Member: glucose-6-phosphate isomerase (EC 5.3.1.9). Genes: pgi (FOY51_03875, A0A5A7SGY9)
  alpha-D-glucose 6-phosphate = beta-D-fructose 6-phosphate [RHEA:11816]
Member: triose-phosphate isomerase (EC 5.3.1.1). Genes: tpiA (FOY51_09145, A0A5A7SH82)
  D-glyceraldehyde 3-phosphate = dihydroxyacetone phosphate [RHEA:18585]
Member: pyruvate carboxylase (EC 6.4.1.1). Genes: FOY51_06905 (A0A5A7SHQ5)
  hydrogencarbonate + pyruvate + ATP = oxaloacetate + ADP + phosphate + H(+) [RHEA:20844]
